A KEGG organism pathway
Organism: Erwinia tasmaniensis (Prokaryotes > Bacteria > Enterobacteria > Erwinia)
The steps and any description are KEGG's general ones. This genome's genes are matched to them by orthology.

Reaction sequence 1:
1. L-Aspartate => 4-Phospho-L-aspartate. ATP + L-Aspartate <=> ADP + 4-Phospho-L-aspartate (R00480, EC 2.7.2.4). Catalysed by aspartate kinase: lysC (ETA_31120); bifunctional aspartokinase / homoserine dehydrogenase 1: thrA (ETA_06980); bifunctional aspartokinase / homoserine dehydrogenase 2: metL (ETA_01280).
2. 4-Phospho-L-aspartate => L-Aspartate 4-semialdehyde. L-Aspartate 4-semialdehyde + Orthophosphate + NADP+ <=> 4-Phospho-L-aspartate + NADPH + H+ (R02291, EC 1.2.1.11). Catalysed by aspartate-semialdehyde dehydrogenase: asd (ETA_32500).
3. L-Aspartate 4-semialdehyde => (2S,4S)-4-Hydroxy-2,3,4,5-tetrahydrodipicolinate. L-Aspartate 4-semialdehyde + Pyruvate <=> (2S,4S)-4-Hydroxy-2,3,4,5-tetrahydrodipicolinate + H2O (R10147, EC 4.3.3.7). Catalysed by 4-hydroxy-tetrahydrodipicolinate synthase: dapA (ETA_10660).
4. (2S,4S)-4-Hydroxy-2,3,4,5-tetrahydrodipicolinate => 2,3,4,5-Tetrahydrodipicolinate. 2,3,4,5-Tetrahydrodipicolinate + NAD+ + H2O <=> (2S,4S)-4-Hydroxy-2,3,4,5-tetrahydrodipicolinate + NADH + H+ (R04198, EC 1.17.1.8). Catalysed by 4-hydroxy-tetrahydrodipicolinate reductase: dapB (ETA_07160). Alternatively: 2,3,4,5-Tetrahydrodipicolinate + NADP+ + H2O <=> (2S,4S)-4-Hydroxy-2,3,4,5-tetrahydrodipicolinate + NADPH + H+ (R04199, EC 1.17.1.8). Catalysed by 4-hydroxy-tetrahydrodipicolinate reductase: dapB.
5. 2,3,4,5-Tetrahydrodipicolinate => N-Succinyl-2-L-amino-6-oxoheptanedioate. Succinyl-CoA + 2,3,4,5-Tetrahydrodipicolinate + H2O <=> CoA + N-Succinyl-2-L-amino-6-oxoheptanedioate (R04365, EC 2.3.1.117). Catalysed by 2,3,4,5-tetrahydropyridine-2,6-dicarboxylate N-succinyltransferase: dapD (ETA_08860).
6. N-Succinyl-2-L-amino-6-oxoheptanedioate <=> N-Succinyl-LL-2,6-diaminoheptanedioate. N-Succinyl-LL-2,6-diaminoheptanedioate + 2-Oxoglutarate <=> N-Succinyl-2-L-amino-6-oxoheptanedioate + L-Glutamate (R04475, EC 2.6.1.17). Catalysed by acetylornithine/N-succinyldiaminopimelate aminotransferase: argD (ETA_31920).
7. N-Succinyl-LL-2,6-diaminoheptanedioate => LL-2,6-Diaminoheptanedioate. N-Succinyl-LL-2,6-diaminoheptanedioate + H2O <=> Succinate + LL-2,6-Diaminoheptanedioate (R02734, EC 3.5.1.18). Catalysed by succinyl-diaminopimelate desuccinylase: dapE (ETA_10720).
8. LL-2,6-Diaminoheptanedioate <=> meso-2,6-Diaminoheptanedioate (R02735, EC 5.1.1.7). Catalysed by diaminopimelate epimerase: dapF (ETA_02150).
9. meso-2,6-Diaminoheptanedioate => L-Lysine. meso-2,6-Diaminoheptanedioate <=> L-Lysine + CO2 (R00451, EC 4.1.1.20). Catalysed by diaminopimelate decarboxylase: lysA (ETA_27780).

Further reactions:
* 2-Oxoadipate <=> L-2-Aminoadipate. L-2-Aminoadipate + 2-Oxoglutarate <=> 2-Oxoadipate + L-Glutamate (R01939, EC 2.6.1.39). Catalysed by 2-aminoadipate transaminase: ETA_17300.
* meso-2,6-Diaminoheptanedioate => UDP-N-acetylmuramoyl-L-alanyl-gamma-D-glutamyl-meso-2,6-diaminopimelate. ATP + UDP-N-acetylmuramoyl-L-alanyl-D-glutamate + meso-2,6-Diaminoheptanedioate <=> ADP + Orthophosphate + UDP-N-acetylmuramoyl-L-alanyl-gamma-D-glutamyl-meso-2,6-diaminopimelate (R02788, EC 6.3.2.13). Catalysed by UDP-N-acetylmuramoyl-L-alanyl-D-glutamate--2,6-diaminopimelate ligase: murE (ETA_07500).
* UDP-N-acetylmuramoyl-L-alanyl-gamma-D-glutamyl-meso-2,6-diaminopimelate => UDP-N-acetylmuramoyl-L-alanyl-D-glutamyl-6-carboxy-L-lysyl-D-alanyl-D-alanine. ATP + UDP-N-acetylmuramoyl-L-alanyl-gamma-D-glutamyl-meso-2,6-diaminopimelate + D-Alanyl-D-alanine <=> ADP + Orthophosphate + UDP-N-acetylmuramoyl-L-alanyl-D-glutamyl-6-carboxy-L-lysyl-D-alanyl-D-alanine (R04617, EC 6.3.2.10). Catalysed by UDP-N-acetylmuramoyl-tripeptide--D-alanyl-D-alanine ligase: murF (ETA_07510).
* L-Homoserine <=> L-Aspartate 4-semialdehyde. L-Homoserine + NAD+ <=> L-Aspartate 4-semialdehyde + NADH + H+ (R01773, EC 1.1.1.3). Catalysed by bifunctional aspartokinase / homoserine dehydrogenase 1: thrA; bifunctional aspartokinase / homoserine dehydrogenase 2: metL.
* L-Homoserine <=> L-Aspartate 4-semialdehyde. L-Homoserine + NADP+ <=> L-Aspartate 4-semialdehyde + NADPH + H+ (R01775, EC 1.1.1.3). Catalysed by bifunctional aspartokinase / homoserine dehydrogenase 1: thrA; bifunctional aspartokinase / homoserine dehydrogenase 2: metL.

The pathway described above: Lysine biosynthesis - Erwinia tasmaniensis
KEGG pathway eta00300
Class: Metabolism > Amino acid metabolism

Modules complete in this genome:
* Lysine biosynthesis, succinyl-DAP pathway, aspartate => lysine (M00016)
